Organism: Beta vulgaris subsp. vulgaris
Source: MapMan bin assignment (MapMan store resource 534)

Chorismate mutase (2):
bv2_040030_yrwh, bv2_031500_rxmr

Prephenate aminotransferase (2):
bv5_126250_caza, bv4_079300_hagt

Arogenate dehydrogenase (2):
bv8_193190_yaar bv8_193180_ojzz

Arogenate dehydratase (4):
bv8_186040_icfy, bv9_207420_eind, bv9_207480_tipq, bv9_211170_yzax

MapMan bin: Amino acid metabolism > shikimate group amino acid biosynthesis > phenylalanine and tyrosine
Identifier: 4.5.2
Parent bin: Amino acid metabolism > shikimate group amino acid biosynthesis
Child terms with annotated genes: Amino acid metabolism > shikimate group amino acid biosynthesis > phenylalanine and tyrosine > chorismate mutase (2); Amino acid metabolism > shikimate group amino acid biosynthesis > phenylalanine and tyrosine > prephenate aminotransferase (PPA-AT) (2); Amino acid metabolism > shikimate group amino acid biosynthesis > phenylalanine and tyrosine > arogenate dehydrogenase (ADH) (2); Amino acid metabolism > shikimate group amino acid biosynthesis > phenylalanine and tyrosine > arogenate dehydratase (ADT) (4)
